KBase model GCF_000069225.1: D-Glutamine and D-glutamate metabolism
Organism: Clavibacter sepedonicus
3 reactions and 2 genes.
The model file names no subsystems; reactions are grouped by the subsystem or pathway that their identifiers have in BiGG, VMH, KEGG or MetaCyc, so a group may be only a fragment of its pathway.

1. glutamate racemase, EC 5.1.1.3
   L-Glutamate <-> D-Glutamate  (cytosol)
   Genes: murI

2. UDP-N-acetylmuramoyl-L-alanine:D-glutamate ligase(ADP-forming), EC 6.3.2.9
   ATP + D-Glutamate + UDP-N-acetylmuramoyl-L-alanine -> ADP + Phosphate + H+ + UDP-N-acetylmuramoyl-L-alanyl-D-glutamate  (cytosol)
   Genes: murD

3. UDP-N-acetylmuramate:L-alanine ligase (ADP-forming), EC 6.3.2.8
   ATP + L-Alanine + UDP-MurNAc -> ADP + Phosphate + H+ + UDP-N-acetylmuramoyl-L-alanine  (cytosol)

Genes: murD, murI